Organism: Helianthus annuus
Source: MapMan bin assignment (PLAZA 5.0)

Genes assigned to this bin (1):
- HanXRQChr08g0226321

MapMan bin: Cell cycle organisation > DNA replication > maturation > auxiliary factor (JHS1/DNA2)
Identifier: 13.2.4.4
Parent bin: Cell cycle organisation > DNA replication > maturation
